Pathway: AMPK signaling pathway - Bos javanicus (banteng)
KEGG pathway bjv04152
Organism: Bos javanicus (banteng) (Eukaryotes > Animals > Mammals > Artiodactyla)
Derived from the reference map by orthology, which does not show that the pathway is active here.
Only part of this genome's gene assignments is listed here.
Class: Environmental Information Processing > Signal transduction

AMP-activated protein kinase (AMPK) is a serine threonine kinase that is highly conserved through evolution. AMPK system acts as a sensor of cellular energy status. It is activated by increases in the cellular AMP:ATP ratio caused by metabolic stresses that either interfere with ATP production (eg, deprivation for glucose or oxygen) or that accelerate ATP consumption (eg, muscle contraction). Several upstream kinases, including liver kinase B1 (LKB1), calcium/calmodulin kinase kinase-beta (CaMKK beta), and TGF-beta-activated kinase-1 (TAK-1), can activate AMPK by phosphorylating a threonine residue on its catalytic alpha-subunit. Once activated, AMPK leads to a concomitant inhibition of energy-consuming biosynthetic pathways, such as protein, fatty acid and glycogen synthesis, and activation of ATP-producing catabolic pathways, such as fatty acid oxidation and glycolysis.

## Interactions and regulation (reference wiring, genes placed by orthology)
* Key: -> activation, -| inhibition, => induced expression, =| repressed expression, --- binding, -+- dissociation, ..> indirect effect, -/- lost interaction, ... state change.
* beta-D-Fructose 2,6-bisphosphate -> PFKM/PFKL/PFKP
* HNF4A => G6PC1/G6PC3/G6PC2
* LEP -> LEPR
* MAP3K7 -> PRKAA1 group (PRKAA1, PRKAA2, PRKAB1, PRKAB2, PRKAG3, PRKAG2, PRKAG1) (phosphorylation)
* PRKAA1 group -| ELAVL1
* PRKAA1 group -> PFKFB2/PFKFB3; PPARGC1A; MLYCD; the complex of TSC1 + TSC2 (phosphorylation)
* PRKAA1 group -| CRTC2; LIPE; HMGCR; ACACB; ACACA; MTOR/AKT1S1; CFTR (phosphorylation)
* PRKAA1 group -| SREBF1 (indirect effect)
* CRTC2 => PPARGC1A
* ELAVL1 -> CCND1; CCNA2/CCNA1
* PPARGC1A ... PPARGC1A
* PPARGC1A => SLC2A4
* SREBF1 => FASN; ACACA; SCD/SCD5
* the complex of TSC1 + TSC2 -| RHEB
* RHEB -> MTOR/AKT1S1
* MTOR/AKT1S1 -> RPS6KB1/RPS6KB2
* MTOR/AKT1S1 -| EIF4EBP1; ULK1
* CREB1 group (CREB1, CREB3L1, CREB3L4, CREB3L2, CREB3L3, CREB3, CREB5) --- CRTC2
* ADIPOQ -> ADIPOR1/ADIPOR2/133257180 [ADIPOR]
* ADIPOR1/ADIPOR2/133257180 [ADIPOR] -> Calcium cation (indirect effect)
* Calcium cation -> CAMKK2
* CAMKK2 -> PRKAA1 group (phosphorylation)
* the complex of STRADA/STRADB + CAB39/CAB39L + STK11 -> PRKAA1 group (phosphorylation)
* FOXO1/FOXO3 ... FOXO1/FOXO3
* RAB2A group (RAB2A, RAB8A, RAB10, RAB14) -> SLC2A4
* CIDEA -| PRKAA1 group
* Malonyl-CoA -| CPT1A/CPT1B/CPT1C
* IGF1 -> IGF1R
* IGF1R -> IRS1/IRS4/133238687 [IRS3]
* IRS1/IRS4/133238687 [IRS3] -> PIK3CD group (PIK3CD, PIK3CA, PIK3CB, PIK3R1, PIK3R3, PIK3R2)
* PIK3CD group -> Phosphatidylinositol-3,4,5-trisphosphate
* Phosphatidylinositol-3,4,5-trisphosphate -> PDPK1
* PDPK1 -> AKT3/AKT2/AKT1 (phosphorylation)
* AKT3/AKT2/AKT1 -| the complex of TSC1 + TSC2

## Genes
* HMGCR (133255567): hydroxymethylglutaryl-CoA reductase (NADPH) [K00021; EC 1.1.1.34]
* SCD (133239287): stearoyl-CoA desaturase (Delta-9 desaturase) [K00507; EC 1.14.19.1]
* SCD5 (133249783): stearoyl-CoA desaturase (Delta-9 desaturase) [K00507; EC 1.14.19.1]
* FASN (133232721): fatty acid synthase, animal type [K00665; EC 2.3.1.85]
* PFKM (133247466): 6-phosphofructokinase 1 [K00850; EC 2.7.1.11]
* PFKL (133251083): 6-phosphofructokinase 1 [K00850; EC 2.7.1.11]
* PFKP (133259274): 6-phosphofructokinase 1 [K00850; EC 2.7.1.11]
* PIK3CD (133227815): phosphatidylinositol-4,5-bisphosphate 3-kinase catalytic subunit alpha/beta/delta [K00922; EC 2.7.1.153]
* PIK3CA (133246704): phosphatidylinositol-4,5-bisphosphate 3-kinase catalytic subunit alpha/beta/delta [K00922; EC 2.7.1.153]
* PIK3CB (133249688): phosphatidylinositol-4,5-bisphosphate 3-kinase catalytic subunit alpha/beta/delta [K00922; EC 2.7.1.153]
* G6PC1 (133232491): glucose-6-phosphatase [K01084; EC 3.1.3.9]
* G6PC3 (133232529): glucose-6-phosphatase [K01084; EC 3.1.3.9]
* G6PC2 (133235519): glucose-6-phosphatase [K01084; EC 3.1.3.9]
* PFKFB3 (133258979): 6-phosphofructo-2-kinase / fructose-2,6-biphosphatase 3 [K01103; EC 2.7.1.105, 3.1.3.46]
* MLYCD (133230024): malonyl-CoA decarboxylase [K01578; EC 4.1.1.9]
* ACACB (133228979): acetyl-CoA carboxylase / biotin carboxylase 2 [K01946; EC 6.4.1.2, 6.3.4.14, 2.1.3.15]
* PIK3R1 (133233505): phosphoinositide-3-kinase regulatory subunit alpha/beta/delta [K02649]
* PIK3R3 (133244661): phosphoinositide-3-kinase regulatory subunit alpha/beta/delta [K02649]
* PIK3R2 (133250392): phosphoinositide-3-kinase regulatory subunit alpha/beta/delta [K02649]
* EEF2 (133250873): elongation factor 2 [K03234]
* PPP2R1A (133229678): serine/threonine-protein phosphatase 2A regulatory subunit A [K03456]
* 133241970: serine/threonine-protein phosphatase 2A regulatory subunit A [K03456]
* 133241971: serine/threonine-protein phosphatase 2A regulatory subunit A [K03456]
* PPP2R1B (133261717): serine/threonine-protein phosphatase 2A regulatory subunit A [K03456]
* PPP2R2C (133249825): serine/threonine-protein phosphatase 2A regulatory subunit B [K04354]
* PPP2R2B (133251433): serine/threonine-protein phosphatase 2A regulatory subunit B [K04354]
* PPP2R2A (133252896): serine/threonine-protein phosphatase 2A regulatory subunit B [K04354]
* 133230626: serine/threonine-protein phosphatase 2A catalytic subunit [K04382; EC 3.1.3.16]
* PPP2CB (133239965): serine/threonine-protein phosphatase 2A catalytic subunit [K04382; EC 3.1.3.16]
* PPP2CA (133251273): serine/threonine-protein phosphatase 2A catalytic subunit [K04382; EC 3.1.3.16]
* MAP3K7 (133253948): mitogen-activated protein kinase kinase kinase 7 [K04427; EC 2.7.11.25]
* AKT3 (133227689): RAC serine/threonine-protein kinase [K04456; EC 2.7.11.1]
* AKT2 (133230605): RAC serine/threonine-protein kinase [K04456; EC 2.7.11.1]
* AKT1 (133234666): RAC serine/threonine-protein kinase [K04456; EC 2.7.11.1]
* CCND1 (133241580): G1/S-specific cyclin-D1 [K04503]
* INS (133241617): insulin [K04526]
* RPS6KB1 (133231708): ribosomal protein S6 kinase beta [K04688; EC 2.7.11.1]
* RPS6KB2 (133241528): ribosomal protein S6 kinase beta [K04688; EC 2.7.11.1]
* CFTR (133246083): cystic fibrosis transmembrane conductance regulator [K05031; EC 5.6.1.6]
* LEPR (133244463): leptin receptor [K05062]
* IGF1R (133234099): insulin-like growth factor 1 receptor [K05087; EC 2.7.10.1]
* LEP (133246382): leptin [K05424]
* IGF1 (133247811): insulin-like growth factor 1 [K05459]
* CREB1 (133227791): cyclic AMP-responsive element-binding protein 1 [K05870]
* PDPK1 (133238131): 3-phosphoinositide dependent protein kinase-1 [K06276; EC 2.7.11.1]
* CCNA2 (133249204): cyclin-A [K06627]
* CCNA1 (133258313): cyclin-A [K06627]
* LIPE (133230657): hormone-sensitive lipase [K07188; EC 3.1.1.79]
* SLC2A4 (133232048): MFS transporter, SP family, solute carrier family 2 (facilitated glucose transporter), member 4 [K07191]
* SREBF1 (133232164): sterol regulatory element-binding transcription factor 1 [K07197]
* PRKAA1 (133233645): 5'-AMP-activated protein kinase, catalytic alpha subunit [K07198; EC 2.7.11.31]
* PRKAA2 (133244528): 5'-AMP-activated protein kinase, catalytic alpha subunit [K07198; EC 2.7.11.31]
* PRKAB1 (133228845): 5'-AMP-activated protein kinase, regulatory beta subunit [K07199]
* PRKAB2 (133242775): 5'-AMP-activated protein kinase, regulatory beta subunit [K07199]
* PRKAG3 (133228992): 5'-AMP-activated protein kinase, regulatory gamma subunit [K07200]
* PRKAG2 (133246667): 5'-AMP-activated protein kinase, regulatory gamma subunit [K07200]
* PRKAG1 (133247444): 5'-AMP-activated protein kinase, regulatory gamma subunit [K07200]
* FOXO1 (133258283): forkhead box protein O1 [K07201]
* PPARGC1A (133249406): alpha peroxisome proliferator-activated receptor gamma coactivator 1-alpha [K07202]
* MTOR (133227796): serine/threonine-protein kinase mTOR [K07203; EC 2.7.11.1]
* EIF4EBP1 (133240001): eukaryotic translation initiation factor 4E binding protein 1 [K07205]
* TSC1 (133257684): tuberous sclerosis 1 [K07206]
* TSC2 (133238107): tuberous sclerosis 2 [K07207]
* RHEB (133246666): Ras homolog enriched in brain [K07208]
* HNF4A (133259759): hepatocyte nuclear factor 4-alpha [K07292]
* ADIPOQ (133245821): adiponectin [K07296]
* ADIPOR1 (133227335): adiponectin receptor [K07297]
* ADIPOR2 (133248331): adiponectin receptor [K07297]
* 133257180: adiponectin receptor [K07297]
* STK11 (133251192): serine/threonine-protein kinase 11 [K07298; EC 2.7.11.1]
* CAMKK2 (133228407): calcium/calmodulin-dependent protein kinase kinase 2 [K07359; EC 2.7.11.17]
* RAB2A (133260458): Ras-related protein Rab-2A [K07877]
* RAB14 (133253248): Ras-related protein Rab-14 [K07881]
* RAB8A (133250468): Ras-related protein Rab-8A [K07901]
* RAB10 (133257333): Ras-related protein Rab-10 [K07903]
* STRADA (133232632): STE20-related kinase adapter protein alpha [K08271]
* CAB39 (133230433): calcium binding protein 39 [K08272]
* CAB39L (133258243): calcium binding protein 39 [K08272]
* CPT1A (133241566): carnitine O-palmitoyltransferase 1, liver isoform [K08765; EC 2.3.1.21]
* CREB5 (133246201): cyclic AMP-responsive element-binding protein 5 [K09047]
* CREB3L1 (133227026): cyclic AMP-responsive element-binding protein 3 [K09048]
* CREB3L4 (133240447): cyclic AMP-responsive element-binding protein 3 [K09048]
* CREB3L2 (133246471): cyclic AMP-responsive element-binding protein 3 [K09048]
* CREB3L3 (133250867): cyclic AMP-responsive element-binding protein 3 [K09048]
* CREB3 (133253303): cyclic AMP-responsive element-binding protein 3 [K09048]
* FOXO3 (133253864): forkhead box protein O3 [K09408]
* ACACA (133231754): acetyl-CoA carboxylase / biotin carboxylase 1 [K11262; EC 6.4.1.2, 6.3.4.14, 2.1.3.15]
* PPP2R3C (133233947): serine/threonine-protein phosphatase 2A regulatory subunit B'' [K11583]
* PPP2R3B (133242195): serine/threonine-protein phosphatase 2A regulatory subunit B'' [K11583]
* PPP2R3A (133249885): serine/threonine-protein phosphatase 2A regulatory subunit B'' [K11583]
* PPP2R5A (133228138): serine/threonine-protein phosphatase 2A regulatory subunit B' [K11584]
* PPP2R5C (133234605): serine/threonine-protein phosphatase 2A regulatory subunit B' [K11584]
* PPP2R5D (133236292): serine/threonine-protein phosphatase 2A regulatory subunit B' [K11584]
* PPP2R5B (133241410): serine/threonine-protein phosphatase 2A regulatory subunit B' [K11584]
* PPP2R5E (133254806): serine/threonine-protein phosphatase 2A regulatory subunit B' [K11584]
* ELAVL1 (133250751): ELAV-like protein 1 [K13088]
* IRS1 (133229939): insulin receptor substrate 1 [K16172]
* AKT1S1 (133230969): proline-rich AKT1 substrate 1 [K16184]
* CRTC2 (133240419): CREB-regulated transcription coactivator 2 [K16333]
* 133238687: insulin receptor substrate 3 [K17445]
* IRS4 (133243027): insulin receptor substrate 4 [K17446]
* STRADB (133227165): STE20-related kinase adapter protein beta [K17532]
* PFKFB2 (133227525): 6-phosphofructo-2-kinase / fructose-2,6-biphosphatase 2 [K19029; EC 2.7.1.105, 3.1.3.46]
* CPT1B (133248596): carnitine O-palmitoyltransferase 1, muscle isoform [K19523; EC 2.3.1.21]
* CPT1C (133230943): carnitine O-palmitoyltransferase 1, brain isoform [K19524; EC 2.3.1.21]
* ULK1 (133228714): serine/threonine-protein kinase ULK1 [K21357; EC 2.7.11.1]
* CIDEA (133237665): cell death activator CIDE-A [K25893]
